A KEGG organism pathway
Organism: Oceanihabitans sp. IOP_32 (Prokaryotes > Bacteria > Bacteroidota > Oceanihabitans)
Derived from the reference map by orthology, which does not show that the pathway is active here.
Only part of this genome's gene assignments is listed here.

Genes
  FEZ18_07580: aspartate/glutamate racemase family protein [K01779; EC 5.1.1.13]

Name of this pathway: Nonribosomal peptide structures - Oceanihabitans sp. IOP_32
KEGG pathway oci01054
Class: Metabolism > Metabolism of terpenoids and polyketides
